XMP biosynthesis via de novo pathway in Pseudidiomarina aquimaris

Class: Purine metabolism. Proteins placed by automatic annotation (unreviewed entries).

Sub-pathway: XMP from IMP
Step 1 of 1: IMP dehydrogenase (EC 1.1.1.205). Genes: guaB (CWE21_08925, A0A432XEW6)
  IMP + NAD(+) + H2O = XMP + NADH + H(+) [RHEA:11708]
